Organelle biogenesis and maintenance

Organism: Dictyostelium discoideum
Source: Reactome R-DDI-1852241; GO: organelle organization (GO:0006996)

Inferred computationally, by protein orthology, from the curated human pathway; names of forms and residue numbers follow that pathway's proteins.

PMID: 8608592, 16103713

Contains the pathways:
- Mitochondrial biogenesis
- Cilium Assembly

Genes (sub-pathways included) (13): DDB_G0290771, arfA, arrA, arrB, arrE, arrF, arrH, arrJ, arrK, cytC, hdaC, hdaD, sir2E